Organism: Marinomonas piezotolerans. Proteins placed by automatic annotation (unreviewed entries).

Sub-pathway: chorismate from D-erythrose 4-phosphate and phosphoenolpyruvate
Step 1 of 7: 3-deoxy-7-phosphoheptulonate synthase (EC 2.5.1.54). Genes: DN730_03485 (A0A370UEA2)
  D-erythrose 4-phosphate + phosphoenolpyruvate + H2O = 7-phospho-2-dehydro-3-deoxy-D-arabino-heptonate + phosphate [RHEA:14717]
Step 2 of 7: 3-dehydroquinate synthase (EC 4.2.3.4). Genes: aroB (DN730_07195, A0A370UC51)
  7-phospho-2-dehydro-3-deoxy-D-arabino-heptonate = 3-dehydroquinate + phosphate [RHEA:21968]
Step 3 of 7: 3-dehydroquinate dehydratase (EC 4.2.1.10). Genes: aroQ (DN730_13980, A0A370U6N7)
  3-dehydroquinate = 3-dehydroshikimate + H2O [RHEA:21096]
Step 4 of 7: shikimate dehydrogenase (NADP(+)) (EC 1.1.1.25). Genes: aroE (DN730_04895, A0A370UB29)
  shikimate + NADP(+) = 3-dehydroshikimate + NADPH + H(+) [RHEA:17737]
Step 5 of 7: shikimate kinase (EC 2.7.1.71). Genes: aroK (DN730_07190, A0A370UC55)
  shikimate + ATP = 3-phosphoshikimate + ADP + H(+) [RHEA:13121]
Step 6 of 7: 3-phosphoshikimate 1-carboxyvinyltransferase (EC 2.5.1.19). Genes: aroA (DN730_03185, A0A370UE42)
  3-phosphoshikimate + phosphoenolpyruvate = 5-O-(1-carboxyvinyl)-3-phosphoshikimate + phosphate [RHEA:21256]
Step 7 of 7: chorismate synthase (EC 4.2.3.5). Genes: aroC (DN730_03070, A0A370UE45)
  5-O-(1-carboxyvinyl)-3-phosphoshikimate = chorismate + phosphate [RHEA:21020]

Pathway: chorismate biosynthesis (metabolic intermediate biosynthesis) in Marinomonas piezotolerans.
